# DNA damage response > nucleotide excision repair (NER) > multi-functional TFIIh complex > core module > subunit SSL2/XPB

Organism: Acer truncatum
Source: MapMan bin assignment (PLAZA 5.0)

Genes assigned to this bin (1):
- Atru.chr9.2153

Identifier: 14.6.3.2.3
Parent bin: DNA damage response > nucleotide excision repair (NER) > multi-functional TFIIh complex > core module
